Biosynthesis of various plant secondary metabolites - Paenarthrobacter sp. GOM3
KEGG pathway pago00999
Organism: Paenarthrobacter sp. GOM3 (Prokaryotes > Bacteria > Actinomycetota > Paenarthrobacter)
Projected from a reference pathway through KEGG orthologs, so not all of it need apply to this organism.
Class: Metabolism > Biosynthesis of other secondary metabolites

## Reactions
  L-Methionine => S-Adenosyl-L-methionine. Orthophosphate + Diphosphate + S-Adenosyl-L-methionine <=> ATP + L-Methionine + H2O (R00177, EC 2.5.1.6). Catalysed by S-adenosylmethionine synthetase: metK (IRJ34_11395).
  cis-beta-D-Glucosyl-2-hydroxycinnamate => cis-2-Hydroxycinnamate. cis-beta-D-Glucosyl-2-hydroxycinnamate + H2O <=> cis-2-Hydroxycinnamate + D-Glucose (R04998, EC 3.2.1.21). Catalysed by beta-glucosidase: IRJ34_02785; beta-glucosidase: IRJ34_09420, IRJ34_14780.
  3-Dehydroshikimate => 3,5-Dehydroshikimate. 3-Dehydroshikimate + NADP+ <=> 3,5-Dehydroshikimate + NADPH + H+ (R12885, EC 1.1.1.25). Catalysed by shikimate dehydrogenase: IRJ34_14420.
